MapMan bin: Protein homeostasis > protein quality control > ribosome-associated chaperone activities > co-chaperone (Jjj1)
Species: Glycine max
Database: MapMan bin assignment (PLAZA 5.0)
Identifier: 19.1.2.2
Parent bin: Protein homeostasis > protein quality control > ribosome-associated chaperone activities

Genes assigned to this bin (2):
- LOC100788305 (DNAJ protein JJJ1 homolog)
- LOC100795949 (DNAJ protein JJJ1 homolog)
